Tetrahydrofolate interconversion in Companilactobacillus bobalius DSM 19674

Class: One-carbon metabolism. Proteins placed by automatic annotation (unreviewed entries).

Member: glycine hydroxymethyltransferase (EC 2.1.2.1). Genes: glyA (FC78_GL001636, A0A0R1KQ74)
  (6R)-5,10-methylene-5,6,7,8-tetrahydrofolate + glycine + H2O = (6S)-5,6,7,8-tetrahydrofolate + L-serine [RHEA:15481]
Member: formate--tetrahydrofolate ligase (EC 6.3.4.3). Genes: fhs (FC78_GL001956, A0A0R1KIL0)
  (6S)-5,6,7,8-tetrahydrofolate + formate + ATP = (6R)-10-formyltetrahydrofolate + ADP + phosphate [RHEA:20221]
Member: methenyltetrahydrofolate cyclohydrolase (EC 3.5.4.9); methylenetetrahydrofolate dehydrogenase (NADP(+)) (EC 1.5.1.5). Genes: folD (FC78_GL001265, A0A0R1KK38)
  (6R)-5,10-methenyltetrahydrofolate + H2O = (6R)-10-formyltetrahydrofolate + H(+) [RHEA:23700]
  (6R)-5,10-methylene-5,6,7,8-tetrahydrofolate + NADP(+) = (6R)-5,10-methenyltetrahydrofolate + NADPH [RHEA:22812]
